superpathway of plastoquinol biosynthesis

Organism: Ostreococcus lucimarinus
Source: OlucimarinusCyc enzyme list, placed on PMN pathways by enzyme name (computationally predicted pathway/genome database)

Steps:
[4-hydroxyphenylpyruvate biosynthesis]
1. L-tyrosine + 2-oxoglutarate <=> 3-(4-hydroxyphenyl)pyruvate + L-glutamate (EC 2.6.1.1, 2.6.1.57, 2.6.1.5, 2.6.1.27; TYROSINE-AMINOTRANSFERASE-RXN)
   enzyme: tyrosine aminotransferase, encoded by GWEUK.1.338.1
[nonaprenyl diphosphate biosynthesis I]
2. geranyl diphosphate + 7 3-methylbut-3-en-1-yl diphosphate => all-trans-nonaprenyl diphosphate + 7 diphosphate (EC 2.5.1.84; TRANS-OCTAPRENYLTRANSTRANSFERASE-RXN)
   enzyme: solanesyl diphosphate synthase, encoded by GENEWISE_EXT.C_CHR_160307
[plastoquinol-9 biosynthesis I]
3. 3-(4-hydroxyphenyl)pyruvate + dioxygen => CO2 + homogentisate (EC 1.13.11.27; 4-HYDROXYPHENYLPYRUVATE-DIOXYGENASE-RXN)
   enzyme: 4-hydroxyphenylpyruvate dioxygenase, encoded by GWEUK.3.773.1, C_CHR_30268
4. all-trans-nonaprenyl diphosphate + homogentisate + H+ => 2-methyl-6-all-trans-nonaprenyl-1,4-benzoquinol + CO2 + diphosphate (EC 2.5.1.117; RXN-2761)
   enzyme: homogentisate solanyltransferase, encoded by EUGENE.0400010175, EUGENE.0600010128
5. S-adenosyl-L-methionine + 2-methyl-6-all-trans-nonaprenyl-1,4-benzoquinol => plastoquinol-9 + S-adenosyl-L-homocysteine + H+ (EC 2.1.1.295; RXN-2762)
   enzyme: 2-methyl-6-solanyl-1,4-benzoquinone methyltransferase, encoded by GWEUK.2.280.1, GWEUK.7.568.1

Genes (8): GWEUK.1.338.1, GENEWISE_EXT.C_CHR_160307, GWEUK.3.773.1, C_CHR_30268, EUGENE.0400010175, EUGENE.0600010128, GWEUK.2.280.1, GWEUK.7.568.1

Identifier: PWY-5864
Synonyms: superpathway of plastoquinone biosynthesis
Pathway class: Plastoquinol Biosynthesis
Sub-pathways: 4-hydroxyphenylpyruvate biosynthesis; nonaprenyl diphosphate biosynthesis I; plastoquinol-9 biosynthesis I
Linked pathways: L-tyrosine -> L-tyrosine Biosynthesis; geranyl diphosphate -> geranyl diphosphate biosynthesis; (2E,6E)-farnesyl diphosphate -> trans, trans-farnesyl diphosphate biosynthesis; chorismate -> chorismate biosynthesis I
Evidence in the reference record: computational

Summary (from the reference record of this pathway):
Plastoquinone, like ubiquinone, is a benzoquinone electron carrier. Plastoquinone is a member of the photosynthetic electron transport chain and is also a cofactor involved in the desaturation of phytoene in the synthesis of carotenoid, a photosynthetic pigment. It is found in higher plants, cyanobacteria and red, brown and green algae. Plastoquinone was isolated originally in in 1946 from alfalfa, but wasn't identified at the time. It was rediscovered in 1959 and its structure described in the same year (see [PMID 7022156]). The committed step in plastoquinone biosynthesis is condensation of homogentisate (providing the aromatic head) and solanesyl pyrophosphate (providing the hydrophobic prenyl tail). An analogous reaction is found in the pathway for vitamin E biosynthesis. There is some indication that the pathway for plastoquinone biosynthesis in cyanobacteria may be different than that of plants. Inactivation of the cyanobacterial 4-hydroxyphenylpyruvate dioxygenase, which catalyzes the conversion of p-hydroxyphenylpyruvate to homogentisate, while abolishing tocopherol biosynthesis, had no effect on the synthesis of plastoquinone [PMID 12123828]. This finding suggests that plastoquinone may be synthesized in cyanobacteria by a different pathway. However, such an alternative pathway has not been described.
